# Pafah2
Organism: Mus musculus (translated from human by orthology)
Identifier: Q8VDG7
Protein name: Platelet-activating factor acetylhydrolase 2, cytoplasmic

Regulation collected from pathway and interaction resources:
1. Ar (Androgen receptor) regulates transcription of Pafah2 [HTRIdb; PMID 20610535]
2. Foxp3 (Forkhead box protein P3) regulates transcription of Pafah2 [HTRIdb; PMID 20554955]